Vesicle trafficking > Golgi-ER retrograde trafficking > vesicle tethering > COG tethering complex > component COG7
Calamus simplicifolius, MapMan bin assignment (PLAZA 5.0)

Identifier: 22.2.3.1.7
Parent bin: Vesicle trafficking > Golgi-ER retrograde trafficking > vesicle tethering > COG tethering complex

Genes assigned to this bin (9):
CALSI_Maker00009398, CALSI_Maker00009800, CALSI_Maker00009846, CALSI_Maker00012314, CALSI_Maker00018368, CALSI_Maker00023964, CALSI_Maker00028850, CALSI_Maker00036381, CALSI_Maker00039576
